Path2Models BMID000000141766: Glycolysis / Gluconeogenesis
Organism: Thermoanaerobacter brockii subsp. finnii (strain ATCC 43586 / DSM 3389 / AKO-1)
39 reactions and 41 genes.
The model assigns no subsystems; reactions are grouped by the KEGG pathway of their KEGG reaction, so a group may be only a fragment of its pathway. Arrows are two-way because the pipeline did not curate directions.

1. D-fructose-1,6-bisphosphate D-glyceraldehyde-3-phosphate-lyase (glycerone-phosphate-forming) (MNXR2184_i), EC 4.1.2.13
   D-fructofuranose 1,6-bisphosphate(4-) <-> D-glyceraldehyde 3-phosphate + glycerone phosphate  (intracellular)
   Genes: Thebr_2040 or Thebr_2162

2. D-glyceraldehyde-3-phosphate:NAD+ oxidoreductase (phosphorylating) (MNXR2549_i), EC 1.2.1.12, 1.2.1.13, 1.2.1.59
   H(+) + NADH(2-) + 3-phosphonato-D-glyceroyl phosphate(4-) <-> D-glyceraldehyde 3-phosphate + NAD(+) + phosphate  (intracellular)
   Genes: Thebr_0753

3. D-glyceraldehyde-3-phosphate aldose-ketose-isomerase (MNXR5115_i), EC 5.3.1.1
   glycerone phosphate <-> D-glyceraldehyde 3-phosphate  (intracellular)
   Genes: Thebr_0755

4. D-glyceraldehyde-3-phosphate:ferredoxin oxidoreductase (MNXR8399_i), EC 1.2.7.5, 1.2.7.6
   2 H(+) + 3-phospho-D-glycerate + 2 reduced ferredoxin <-> 2 oxidized ferredoxin + H2O + D-glyceraldehyde 3-phosphate  (intracellular)
   Genes: Thebr_0872

5. D-glyceraldehyde-3-phosphate:NADP+ oxidoreductase (phosphorylating) (MNXR2550_i), EC 1.2.1.13, 1.2.1.59
   H(+) + 3-phosphonato-D-glyceroyl phosphate(4-) + NADPH <-> NADP(+) + D-glyceraldehyde 3-phosphate + phosphate  (intracellular)
   Genes: Thebr_0753

6. D-glyceraldehyde 3-phosphate:NADP+ oxidoreductase (MNXR6972_i), EC 1.2.1.9
   H2O + NADP(+) + D-glyceraldehyde 3-phosphate <-> 2 H(+) + 3-phospho-D-glycerate + NADPH  (intracellular)
   Genes: Thebr_0872

7. 2-Phospho-D-glycerate 2,3-phosphomutase (MNXR4195_i), EC 5.4.2.1, 5.4.2.4
   3-phospho-D-glycerate <-> 2-phospho-D-glycerate  (intracellular)
   Genes: Thebr_0239 or Thebr_0756 or Thebr_1192

8. 2-phospho-D-glycerate hydro-lyase (phosphoenolpyruvate-forming) (MNXR1898_i), EC 4.2.1.11
   H2O + phosphoenolpyruvate <-> 2-phospho-D-glycerate  (intracellular)
   Genes: Thebr_0757

9. ATP:3-phospho-D-glycerate 1-phosphotransferase (MNXR4189_i), EC 2.7.2.3
   3-phosphonato-D-glyceroyl phosphate(4-) + ADP <-> 3-phospho-D-glycerate + ATP  (intracellular)
   Genes: Thebr_0754

10. Ethanol:NADP+ oxidoreductase (MNXR649_i), EC 1.1.1.1, 1.1.1.184, 1.1.1.191, 1.1.1.2, 1.1.1.21, 1.1.1.215, 1.1.1.263, 1.1.1.265, 1.1.1.283, 1.1.1.71, 1.1.1.72, 1.1.1.79, 1.1.1.91
   H(+) + NADPH + acetaldehyde <-> ethanol + NADP(+)  (intracellular)
   Genes: Thebr_0212

11. ethanol:NAD+ oxidoreductase (MNXR648_i), EC 1.1.1.1, 1.1.1.6, 1.1.1.71, 1.1.1.78
   H(+) + NADH(2-) + acetaldehyde <-> ethanol + NAD(+)  (intracellular)
   Genes: Thebr_0212

12. ethanol:cytochrome c oxidoreductase (MNXR59803_i), EC 1.1.2.8
   2 H(+) + 2 ferrocytochrome c + acetaldehyde <-> 2 ferricytochrome c + ethanol  (intracellular)
   Genes: Thebr_0212

13. ethanol:cytochrome c oxidoreductase (MNXR61040_i), EC 1.1.2.7
   2 H(+) + 2 a reduced cytochrome cL + acetaldehyde <-> ethanol + 2 Cytochrome cL  (intracellular)
   Genes: Thebr_0212

14. (S)-Lactate:NAD+ oxidoreductase (MNXR3215_i), EC 1.1.1.27
   H(+) + NADH(2-) + pyruvate <-> (S)-lactate + NAD(+)  (intracellular)
   Genes: Thebr_2046

15. enzyme N6-(dihydrolipoyl)lysine:NAD+ oxidoreductase (MNXR60456_i), EC 1.8.1.4
   H(+) + NADH(2-) + Enzyme N6-(lipoyl)lysine <-> dihydrolipoylprotein + NAD(+)  (intracellular)
   Genes: Thebr_0807 or Thebr_2034 or Thebr_0476 or Thebr_0477 or Thebr_0478 or Thebr_0479 or Thebr_1177 or Thebr_1178 or Thebr_1179 or Thebr_1180 or Thebr_0812 or Thebr_0813 or Thebr_0815

16. acetyl-CoA:enzyme N6-(dihydrolipoyl)lysine S-acetyltransferase (MNXR15075_i), EC 2.3.1.12
   dihydrolipoylprotein + acetyl-CoA(4-) <-> CoA + [Dihydrolipoyllysine-residue acetyltransferase] S-acetyldihydrolipoyllysine  (intracellular)
   Genes: Thebr_0815 or Thebr_0807 or Thebr_0812 or Thebr_0813 or Thebr_2034

17. R03270 (MNXR59470_i), EC 1.2.4.1
   H(+) + [Dihydrolipoyllysine-residue acetyltransferase] S-acetyldihydrolipoyllysine + Thiamine diphosphate <-> 2-Hydroxyethyl-ThPP + Enzyme N6-(lipoyl)lysine  (intracellular)
   Genes: Thebr_0812 or Thebr_0813 or Thebr_0807 or Thebr_0815 or Thebr_2034

18. pyruvate:thiamin diphosphate acetaldehydetransferase (decarboxylating) (MNXR59103_i), EC 1.2.4.1, 2.2.1.6, 4.1.1.1
   H(+) + H(+) + pyruvate + Thiamine diphosphate <-> CO(2) + 2-Hydroxyethyl-ThPP  (intracellular)
   Genes: Thebr_0812 or Thebr_0813 or Thebr_0013 or Thebr_0020 or Thebr_0807 or Thebr_0815 or Thebr_2034

19. pyruvate:ferredoxin 2-oxidoreductase (CoA-acetylating) (MNXR56605_i), EC 1.2.7.-, 1.2.7.1
   H(+) + CO(2) + reduced ferredoxin + acetyl-CoA(4-) <-> CoA + oxidized ferredoxin + pyruvate  (intracellular)
   Genes: Thebr_0807 or Thebr_0812 or Thebr_0813 or Thebr_0815 or Thebr_2034 or Thebr_0298 or Thebr_1890

20. ATP:pyruvate 2-O-phosphotransferase (MNXR4545_i), EC 2.7.1.40
   pyruvate + ATP <-> H(+) + ADP + phosphoenolpyruvate  (intracellular)
   Genes: Thebr_0702 or Thebr_1583

21. ATP:D-fructose-6-phosphate 1-phosphotransferase (MNXR39694_i), EC 2.7.1.11
   H(+) + D-fructofuranose 1,6-bisphosphate(4-) + ADP <-> ATP + beta-D-fructofuranose 6-phosphate(2-)  (intracellular)
   Genes: Thebr_0507 or Thebr_0701 or Thebr_2040

22. D-Fructose-1,6-bisphosphate 1-phosphohydrolase (MNXR39683_i), EC 3.1.3.11
   H2O + D-fructofuranose 1,6-bisphosphate(4-) <-> beta-D-fructofuranose 6-phosphate(2-) + phosphate  (intracellular)
   Genes: Thebr_2040 or Thebr_0507 or Thebr_0701

23. alpha-D-Glucose 6-phosphate ketol-isomerase (MNXR35757_i), EC 5.3.1.9
   beta-D-fructofuranose 6-phosphate(2-) <-> alpha-D-glucose 6-phosphate(2-)  (intracellular)
   Genes: Thebr_0713

24. Protein-N(pai)-phosphohistidine:sugar N(pai)-phosphotransferase (MNXR15133_i), EC 2.7.1.69
   2 H(+) + alpha-D-glucose 6-phosphate(2-) + Protein histidine <-> D-glucopyranose + Protein N(pi)-phospho-L-histidine  (intracellular)
   Genes: Thebr_1869

25. Protein-N(pai)-phosphohistidine:sugar N(pai)-phosphotransferase (MNXR15929_i), EC 2.7.1.69
   2 H(+) + arbutin 6-phosphate + Protein histidine <-> hydroquinone O-beta-D-glucopyranoside + Protein N(pi)-phospho-L-histidine  (intracellular)
   Genes: Thebr_1869

26. Protein-N(pai)-phosphohistidine:sugar N(pai)-phosphotransferase (MNXR59641_i), EC 2.7.1.69
   2 H(+) + salicin-6-phosphate + Protein histidine <-> salicin + Protein N(pi)-phospho-L-histidine  (intracellular)
   Genes: Thebr_1869

27. alpha-D-Glucose 1-phosphate 1,6-phosphomutase (MNXR34277_i), EC 5.4.2.10, 5.4.2.2, 5.4.2.5, 5.4.2.6, 5.4.2.8
   alpha-D-glucose 6-phosphate(2-) <-> alpha-D-glucose 1-phosphate(2-)  (intracellular)
   Genes: Thebr_1593

28. alpha-D-Glucose 6-phosphate ketol-isomerase (MNXR6501_i), EC 5.1.3.15, 5.3.1.9
   alpha-D-glucose 6-phosphate(2-) <-> beta-D-glucose 6-phosphate(2-)  (intracellular)
   Genes: Thebr_0713

29. D-glucose-6-phosphate aldose-ketose-isomerase (MNXR31472_i), EC 5.3.1.9
   beta-D-fructofuranose 6-phosphate(2-) <-> beta-D-glucose 6-phosphate(2-)  (intracellular)
   Genes: Thebr_0713

30. ATP:beta-D-glucose 6-phosphotransferase (MNXR5673_i), EC 2.7.1.1, 2.7.1.2
   H(+) + beta-D-glucose 6-phosphate(2-) + ADP <-> beta-D-glucose + ATP  (intracellular)
   Genes: Thebr_0593 or Thebr_1017 or Thebr_2201

31. Polyphosphate:D-glucose 6-phosphotransferase (MNXR14975_i), EC 2.7.1.63
   beta-D-glucose + an oligophosphate <-> an oligophosphate + beta-D-glucose 6-phosphate(2-)  (intracellular)
   Genes: Thebr_0593 or Thebr_1017 or Thebr_2201

32. Polyphosphate:D-glucose 6-phosphotransferase (MNXR14977_i), EC 2.7.1.63
   an oligophosphate + alpha-D-glucose <-> an oligophosphate + alpha-D-glucose 6-phosphate(2-)  (intracellular)
   Genes: Thebr_0593 or Thebr_1017 or Thebr_2201

33. ATP:alpha-D-glucose 6-phosphotransferase (MNXR14890_i), EC 2.7.1.1, 2.7.1.2
   H(+) + alpha-D-glucose 6-phosphate(2-) + ADP <-> ATP + alpha-D-glucose  (intracellular)
   Genes: Thebr_0593 or Thebr_1017 or Thebr_2201

34. alpha-D-Glucose 6-phosphate phosphohydrolase (MNXR14892_i), EC 3.1.3.9
   H2O + alpha-D-glucose 6-phosphate(2-) <-> phosphate + alpha-D-glucose  (intracellular)
   Genes: Thebr_0593 or Thebr_1017 or Thebr_2201

35. ADP:D-glucose 6-phosphotransferase (MNXR18584_i), EC 2.7.1.147
   H(+) + AMP + alpha-D-glucose 6-phosphate(2-) <-> ADP + alpha-D-glucose  (intracellular)
   Genes: Thebr_0593 or Thebr_1017 or Thebr_2201

36. Arbutin 6-phosphate glucohydrolase (MNXR15930_i), EC 3.2.1.86
   H2O + arbutin 6-phosphate <-> hydroquinone + beta-D-glucose 6-phosphate(2-)  (intracellular)
   Genes: Thebr_1990 or Thebr_1991

37. Salicin 6-phosphate glucohydrolase (MNXR54928_i), EC 3.2.1.86
   H2O + salicin-6-phosphate <-> salicyl alcohol + beta-D-glucose 6-phosphate(2-)  (intracellular)
   Genes: Thebr_1990 or Thebr_1991

38. ADP:D-glucose 6-phosphotransferase (MNXR18585_i), EC 2.7.1.147
   H(+) + AMP + beta-D-glucose 6-phosphate(2-) <-> beta-D-glucose + ADP  (intracellular)
   Genes: Thebr_0593 or Thebr_1017 or Thebr_2201

39. ADP:D-fructose-6-phosphate 1-phosphotransferase (MNXR39702_i), EC 2.7.1.146
   H(+) + AMP + D-fructofuranose 1,6-bisphosphate(4-) <-> ADP + beta-D-fructofuranose 6-phosphate(2-)  (intracellular)
   Genes: Thebr_0507 or Thebr_0701 or Thebr_2040